Viral life cycle - HIV-1 - Benincasa hispida (wax gourd)
KEGG pathway bhj03250
Organism: Benincasa hispida (wax gourd) (Eukaryotes > Plants > Eudicots > Cucumber family)
The steps and any description are KEGG's general ones. This genome's genes are matched to them by orthology.
Class: Genetic Information Processing > Information processing in viruses

Interactions and regulation (reference wiring, genes placed by orthology)
  MOS14/120080791 [TRPO3] binds 120085275 [CPSF6_7]/120085450 [CPSF6_7].
  120085275 [CPSF6_7]/120085450 [CPSF6_7] binds MOS14/120080791 [TRPO3].
  120071169 [RAN]/120071170 [RAN]/120075377 [RAN] binds XPO1A.

Genes
  120090956: deoxynucleoside triphosphate triphosphohydrolase SAMHD1 homolog [K22544; EC 3.1.5.-]
  PIN1AT (120070302): peptidyl-prolyl cis-trans isomerase Pin1 [K09578; EC 5.2.1.8]
  BSH (120086259): chromatin structure-remodeling complex protein BSH [K11648]
  120085275: uncharacterized PE-PGRS family protein PE_PGRS46-like [K14398]
  120085450: cleavage and polyadenylation specificity factor subunit 6-like [K14398]
  120080791: transportin-3 [K15436]
  MOS14 (120071196): transportin MOS14 [K15436]
  HAC1 (120091111): histone acetyltransferase HAC1 [K04498; EC 2.3.1.48]
  HAG1 (120073216): histone acetyltransferase GCN5 isoform X1 [K06062; EC 2.3.1.48]
  120067177: cyclin-T1-4-like isoform X1 [K15188]
  120082879: cyclin-T1-5-like isoform X1 [K15188]
  120076530: cyclin-T1-3-like [K15188]
  120088385: cyclin-T1-3-like isoform X1 [K15188]
  120072765: transcription elongation factor SPT4 homolog 2 [K15171]
  GTA2 (120075853): putative transcription elongation factor SPT5 homolog 1 [K15172]
  XPO1A (120090915): protein EXPORTIN 1A [K14290]
  120071169: GTP-binding nuclear protein Ran-3 [K07936]
  120071170: GTP-binding nuclear protein Ran1B [K07936]
  120075377: GTP-binding nuclear protein Ran1A-like [K07936]
  120081956: protein ELC-like [K12183]
  120074095: vacuolar protein sorting-associated protein 20 homolog 2-like [K12195]
  120079487: vacuolar protein sorting-associated protein 32 homolog 2-like [K12194]
  120071897: vacuolar protein sorting-associated protein 32 homolog 2 [K12194]
  120092939: vacuolar-sorting protein BRO1 [K12200]
  120087609: protein SUPPRESSOR OF K(+) TRANSPORT GROWTH DEFECT 1-like isoform X1 [K12196]
  120087781: protein SUPPRESSOR OF K(+) TRANSPORT GROWTH DEFECT 1 [K12196]
  120088631: protein SUPPRESSOR OF K(+) TRANSPORT GROWTH DEFECT 1-like [K12196]
